Phosphatidylinositol phosphate biosynthesis in Streptomyces dysideae

Class: Phospholipid metabolism. Proteins placed by automatic annotation (unreviewed entries).

Member. Genes: AQJ91_24070 (A0A101UX91)
  1,2-di-(9Z-octadecenoyl)-sn-glycero-3-cytidine-5'-diphosphate + 1D-myo-inositol 3-phosphate = 1,2-di-(9Z-octadecenoyl)-sn-glycero-3-phospho-(1D-myo-inositol-3-phosphate) + CMP + H(+) [RHEA:61216]
  a CDP-1,2-diacyl-sn-glycerol + 1D-myo-inositol 3-phosphate = a 1,2-diacyl-sn-glycero-3-phospho-(1D-myo-inositol-3-phosphate) + CMP + H(+) [RHEA:60504]
